Organism: Spirodela polyrhiza
Source: MapMan bin assignment (PLAZA 5.0)

Component NYC1 (1):
Spipo8G0043300

Component NOL (1):
Spipo2G0005400

MapMan bin: Coenzyme metabolism > chlorophyll metabolism > chlorophyll catabolism > chlorophyll b reductase complex
Identifier: 7.13.2.4
Parent bin: Coenzyme metabolism > chlorophyll metabolism > chlorophyll catabolism
Child terms with annotated genes: Coenzyme metabolism > chlorophyll metabolism > chlorophyll catabolism > chlorophyll b reductase complex > component NYC1 (1); Coenzyme metabolism > chlorophyll metabolism > chlorophyll catabolism > chlorophyll b reductase complex > component NOL (1)
